3-deoxy-D-manno-octulosonate biosynthesis in Caballeronia glathei

Class: Carbohydrate biosynthesis. Proteins placed by automatic annotation (unreviewed entries).

Sub-pathway: 3-deoxy-D-manno-octulosonate from D-ribulose 5-phosphate
Step 2 of 3: 3-deoxy-8-phosphooctulonate synthase (EC 2.5.1.55). Genes: kdsA (BG61_38390, A0A069PSI4)
  D-arabinose 5-phosphate + phosphoenolpyruvate + H2O = 3-deoxy-alpha-D-manno-2-octulosonate-8-phosphate + phosphate [RHEA:14053]
